A KEGG organism pathway
Organism: Trueperella bialowiezensis (Prokaryotes > Bacteria > Actinomycetota > Trueperella)
The steps and any description are KEGG's general ones. This genome's genes are matched to them by orthology.

Reactions
  di-trans,poly-cis-Undecaprenyl diphosphate => di-trans,poly-cis-Undecaprenyl phosphate. di-trans,poly-cis-Undecaprenyl diphosphate + H2O <=> di-trans,poly-cis-Undecaprenyl phosphate + Orthophosphate (R05627, EC 3.6.1.27). Catalysed by undecaprenyl-diphosphatase: uppP (NCTC13354_00047).
  UDP-N-acetyl-D-glucosamine + di-trans,poly-cis-Undecaprenyl phosphate => N-Acetyl-alpha-D-glucosaminyl-diphospho-ditrans,octacis-undecaprenol. UDP-N-acetyl-D-glucosamine + di-trans,poly-cis-Undecaprenyl phosphate <=> N-Acetyl-alpha-D-glucosaminyl-diphospho-ditrans,octacis-undecaprenol + UMP (R12859, EC 2.7.8.33). Catalysed by UDP-GlcNAc:undecaprenyl-phosphate/decaprenyl-phosphate GlcNAc-1-phosphate transferase: wecA (NCTC13354_01481).

The pathway described above: Teichoic acid biosynthesis - Trueperella bialowiezensis
KEGG pathway tbw00552
Class: Metabolism > Glycan biosynthesis and metabolism
